A KEGG organism pathway
Organism: Brettanomyces nanus (Eukaryotes > Fungi > Ascomycetes > Pichiomycetes)
Projected from a reference pathway through KEGG orthologs, so not all of it need apply to this organism.

Reactions
Dhurrin => (S)-4-Hydroxymandelonitrile. Dhurrin + H2O <=> (S)-4-Hydroxymandelonitrile + beta-D-Glucose (R10035, EC 3.2.1.21). Catalysed by beta-glucosidase: FOA43_002638, FOA43_002643, FOA43_002656, FOA43_004628, FOA43_000830, FOA43_001954, FOA43_002376.
Glycine <=> L-Serine. 5,10-Methylenetetrahydrofolate + Glycine + H2O <=> Tetrahydrofolate + L-Serine (R00945, EC 2.1.2.1). Catalysed by glycine hydroxymethyltransferase: SHM1 (FOA43_003298), SHM2 (FOA43_000594).
Prunasin => Mandelonitrile. Prunasin + H2O <=> Mandelonitrile + D-Glucose (R02558, EC 3.2.1.21). Catalysed by beta-glucosidase: FOA43_002638, FOA43_002643, FOA43_002656, FOA43_004628, FOA43_000830, FOA43_001954, FOA43_002376.
Amygdalin => Prunasin. Prunasin + D-Glucose <=> Amygdalin + H2O (R02985, EC 3.2.1.21). Catalysed by beta-glucosidase: FOA43_002638, FOA43_002643, FOA43_002656, FOA43_004628, FOA43_000830, FOA43_001954, FOA43_002376.
Lotaustralin => (2R)-2-Hydroxy-2-methylbutanenitrile. Lotaustralin + H2O <=> (2R)-2-Hydroxy-2-methylbutanenitrile + beta-D-Glucose (R10039, EC 3.2.1.21). Catalysed by beta-glucosidase: FOA43_002638, FOA43_002643, FOA43_002656, FOA43_004628, FOA43_000830, FOA43_001954, FOA43_002376.
Linamarin => Acetone cyanohydrin. Linamarin + H2O <=> Acetone cyanohydrin + beta-D-Glucose (R10040, EC 3.2.1.21). Catalysed by beta-glucosidase: FOA43_002638, FOA43_002643, FOA43_002656, FOA43_004628, FOA43_000830, FOA43_001954, FOA43_002376.

This pathway is Cyanoamino acid metabolism - Brettanomyces nanus.
KEGG pathway bnn00460
Class: Metabolism > Metabolism of other amino acids
